Organism: Mangrovactinospora gilvigrisea. Proteins placed by automatic annotation (unreviewed entries).

Member. Genes: BIV57_02510 (A0A1J7C058)
  a CDP-1,2-diacyl-sn-glycerol + 1D-myo-inositol 3-phosphate = a 1,2-diacyl-sn-glycero-3-phospho-(1D-myo-inositol-3-phosphate) + CMP + H(+) [RHEA:60504]
  1,2-di-(9Z-octadecenoyl)-sn-glycero-3-cytidine-5'-diphosphate + 1D-myo-inositol 3-phosphate = 1,2-di-(9Z-octadecenoyl)-sn-glycero-3-phospho-(1D-myo-inositol-3-phosphate) + CMP + H(+) [RHEA:61216]

Pathway: phosphatidylinositol phosphate biosynthesis (phospholipid metabolism) in Mangrovactinospora gilvigrisea.
